Conversion from APC/C:Cdc20 to APC/C:Cdh1 in late anaphase

Organism: Saccharomyces cerevisiae
Source: Reactome R-SCE-176407; GO: anaphase-promoting complex-dependent catabolic process (GO:0031145)

Inferred computationally, by protein orthology, from the curated human pathway; names of forms and residue numbers follow that pathway's proteins.

Part of: APC/C-mediated degradation of cell cycle proteins

PMID: 15678131

Steps:

Step 1. Dephosphorylation of phospho-Cdh1
Inputs: phospho-CDH1 + H2O
Outputs: PPi + CDH1
Location: cytosol
Enzyme or catalyst: phospho-Cdh1 phosphatase, phosphoprotein phosphatase activity (EC 3.1.3.55)
Where:
  phospho-CDH1: with phosphorylated residue
  phospho-Cdh1 phosphatase = any of CDC14
PMID: 11598127

Members (2): CDC14, CDH1